One subsystem of EMBL GEMs Thermomonospora chromogena DSM 43794, a genome-scale metabolic model of Thermomonospora chromogena DSM 43794: 5 reactions and 3 genes.
The model file names no subsystems; reactions are grouped by the subsystem or pathway that their identifiers have in BiGG, VMH, KEGG or MetaCyc, so a group may be only a fragment of its pathway.

1. FMNH2 dependent monooxygenase
   Reduced FMN + O2 + Taurine → Aminoacetaldehyde + FMN + H+ + H2O + Sulfite  (cytosol)
   Genes: WP_093261384.1

2. Sulfite reductase (ferredoxin dependent)
   8 H+ + Sulfite + 3 Ferredoxin (reduced form 4:2) → 3 H2O + Hydrogen sulfide + 3 Ferredoxin (oxidized form 4:2)  (cytosol)

3. MSHAMID
   H2O + Bimane conjugated mycothiol (mtb) → 1D-myo-inositol 2-deoxy-D-glucopyranoside + Acetyl-cystine-bimane  (cytosol)
   Genes: WP_093257828.1

4. Mycothiol synthase
   Acetyl-CoA + Cys-1D-myo-inositol 2-deoxy-D-glucopyranoside → CoA + Mycothiol (reduced)  (cytosol)
   Genes: WP_093258923.1

5. Metanesulfonate reductase  NADPH2, EC 1.8.2.2
   3 H2O + 3 NADP+ + Methanethiol ⇌ 4 H+ + Methanesulfonate + 3 NADPH  (cytosol)

Subsystem: Sulfur metabolism